Methanogenesis from dimethylamine in Candidatus Methanohalarchaeum thermophilum

Class: One-carbon metabolism. Proteins placed by automatic annotation (unreviewed entries).

Member: [dimethylamine--corrinoid protein] Co-methyltransferase (EC 2.1.1.249). Genes: BTN85_0014 (A0A1Q6DT74), BTN85_0013 (A0A1Q6DT84)
  Co(I)-[dimethylamine-specific corrinoid protein] + dimethylamine + H(+) = methyl-Co(III)-[dimethylamine-specific corrinoid protein] + methylamine [RHEA:41175]
